A KEGG organism pathway
Organism: Pseudomonas quebecensis (Prokaryotes > Bacteria > other Gammaproteobacteria > Pseudomonas)
Derived from the reference map by orthology, which does not show that the pathway is active here.
Only part of this genome's gene assignments is listed here.

## Reactions
* Sulfate => Adenylyl sulfate. ATP + Sulfate <=> Diphosphate + Adenylyl sulfate (R00529, EC 2.7.7.4). Catalysed by bifunctional enzyme CysN/CysC: cysN (OSC50_20560); sulfate adenylyltransferase subunit 2: cysD (OSC50_20570).
* Pyruvate + L-Aspartate 4-semialdehyde => (2S,4S)-4-Hydroxy-2,3,4,5-tetrahydrodipicolinate. L-Aspartate 4-semialdehyde + Pyruvate <=> (2S,4S)-4-Hydroxy-2,3,4,5-tetrahydrodipicolinate + H2O (R10147, EC 4.3.3.7). Catalysed by 4-hydroxy-tetrahydrodipicolinate synthase: dapA (OSC50_17220).
* (2S,4S)-4-Hydroxy-2,3,4,5-tetrahydrodipicolinate => 2,3,4,5-Tetrahydrodipicolinate. 2,3,4,5-Tetrahydrodipicolinate + NAD+ + H2O <=> (2S,4S)-4-Hydroxy-2,3,4,5-tetrahydrodipicolinate + NADH + H+ (R04198, EC 1.17.1.8). Catalysed by 4-hydroxy-tetrahydrodipicolinate reductase: dapB (OSC50_02880).
* (2S,4S)-4-Hydroxy-2,3,4,5-tetrahydrodipicolinate => 2,3,4,5-Tetrahydrodipicolinate. 2,3,4,5-Tetrahydrodipicolinate + NADP+ + H2O <=> (2S,4S)-4-Hydroxy-2,3,4,5-tetrahydrodipicolinate + NADPH + H+ (R04199, EC 1.17.1.8). Catalysed by 4-hydroxy-tetrahydrodipicolinate reductase: dapB.
* Tabtoxinine-beta-lactam => N1-Acetyl-tabtoxinine-beta-lactam. Acetyl-CoA + Tabtoxinine-beta-lactam <=> CoA + N1-Acetyl-tabtoxinine-beta-lactam (R10893, EC 2.3.1.-). Catalysed by acetyltransferase: OSC50_21845.

## Other genes on the map
* asd (OSC50_07960): aspartate-semialdehyde dehydrogenase [K00133; EC 1.2.1.11]

The pathway described above: Monobactam biosynthesis - Pseudomonas quebecensis
KEGG pathway pqe00261
Class: Metabolism > Biosynthesis of other secondary metabolites

Monobactams are beta-lactam antibiotics containing a monocyclic beta-lactam nucleus, which is structurally different from penicillin and cephalosporin core structures with another fused ring. This diagram shows biosynthesis of nocardicin A, a naturally occurring monobactam, via the pentapeptide formed by condensation of L-4-hydroxyphenylglycine (L-pHPG), L-arginine and L-serine. Other naturally occurring monobactams are also shown but the biosynthetic pathway is not yet fully characterized. Sulfazecin and other 3-aminomonobactamic acid derivatives are derived from serine or threonine, and tabtoxinine-beta-lactam is a phytotoxin. Aztreonam, a synthetic monobactam originally isolated as SQ 26,180 from Chromobacterium violaceum, is the first clinically used monobactam.
